Organism: Pontibacter actiniarum. Proteins placed by automatic annotation (unreviewed entries).

Member: phosphatidylglycerol--prolipoprotein diacylglyceryl transferase (EC 2.5.1.145). Genes: lgt (CA264_00770, A0A1X9YMJ3)
  L-cysteinyl-[prolipoprotein] + a 1,2-diacyl-sn-glycero-3-phospho-(1'-sn-glycerol) = an S-1,2-diacyl-sn-glyceryl-L-cysteinyl-[prolipoprotein] + sn-glycerol 1-phosphate + H(+) [RHEA:56712]

Pathway: lipoprotein biosynthesis (diacylglyceryl transfer) (protein modification) in Pontibacter actiniarum.
